UMP biosynthesis via de novo pathway in Thermosynechococcus sichuanensis E542

Class: Pyrimidine metabolism. Proteins placed by automatic annotation (unreviewed entries).

Sub-pathway: (S)-dihydroorotate from bicarbonate
Step 1 of 3: carbamoyl-phosphate synthase (glutamine-hydrolyzing) (EC 6.3.5.5); glutaminase (EC 3.5.1.2). Genes: carA (D3A95_11760, A0A3B7MGC7)
  hydrogencarbonate + L-glutamine + 2 ATP + H2O = carbamoyl phosphate + L-glutamate + 2 ADP + phosphate + 2 H(+) [RHEA:18633]
  L-glutamine + H2O = L-glutamate + NH4(+) [RHEA:15889]
Step 1 of 3: carbamoyl-phosphate synthase (glutamine-hydrolyzing) (EC 6.3.5.5); carbamoyl-phosphate synthase (ammonia) (EC 6.3.4.16). Genes: carB (D3A95_08935, A0A7D6J0M4)
  hydrogencarbonate + L-glutamine + 2 ATP + H2O = carbamoyl phosphate + L-glutamate + 2 ADP + phosphate + 2 H(+) [RHEA:18633]
  hydrogencarbonate + NH4(+) + 2 ATP = carbamoyl phosphate + 2 ADP + phosphate + 2 H(+) [RHEA:18029]
Step 2 of 3: aspartate carbamoyltransferase (EC 2.1.3.2). Genes: pyrB (D3A95_11965, A0A3B7MGI9)
  carbamoyl phosphate + L-aspartate = N-carbamoyl-L-aspartate + phosphate + H(+) [RHEA:20013]

Sub-pathway: UMP from orotate
Step 1 of 2: orotate phosphoribosyltransferase (EC 2.4.2.10). Genes: pyrE (D3A95_10925, A0A7D6IN62)
  orotidine 5'-phosphate + diphosphate = orotate + 5-phospho-alpha-D-ribose 1-diphosphate [RHEA:10380]
Step 2 of 2: orotidine-5'-phosphate decarboxylase (EC 4.1.1.23). Genes: pyrF (D3A95_09050, A0A3B7MDP6)
  orotidine 5'-phosphate + H(+) = UMP + CO2 [RHEA:11596]
